Organism: Labilithrix luteola. Proteins placed by automatic annotation (unreviewed entries).

Sub-pathway: malonyl-CoA from acetyl-CoA
Step 1 of 1: biotin carboxylase (EC 6.3.4.14). Genes: AKJ09_08119 (A0A0K1Q6J1)
  N(6)-biotinyl-L-lysyl-[protein] + hydrogencarbonate + ATP = N(6)-carboxybiotinyl-L-lysyl-[protein] + ADP + phosphate + H(+) [RHEA:13501]
Step 1 of 1: acetyl-CoA carboxytransferase (EC 2.1.3.15). Genes: accD (AKJ09_07794, A0A0K1Q5M8), accA (AKJ09_09661, A0A0K1QB89)
  N(6)-carboxybiotinyl-L-lysyl-[protein] + acetyl-CoA = N(6)-biotinyl-L-lysyl-[protein] + malonyl-CoA [RHEA:54728]

Pathway: malonyl-CoA biosynthesis (lipid metabolism) in Labilithrix luteola.
